D-ribose degradation in Lentzea albidocapillata

Class: Carbohydrate metabolism. Proteins placed by automatic annotation (unreviewed entries).

Sub-pathway: D-ribose 5-phosphate from beta-D-ribopyranose
Step 2 of 2: ribokinase (EC 2.7.1.15). Genes: rbsK (SAMN05660733_04129, A0A1W2EI52)
  D-ribose + ATP = D-ribose 5-phosphate + ADP + H(+) [RHEA:13697]
